Glycine biosynthesis in Haloferax sulfurifontis ATCC BAA-897

Class: Amino-acid biosynthesis. Proteins placed by automatic annotation (unreviewed entries).

Sub-pathway: glycine from L-serine
Step 1 of 1: glycine hydroxymethyltransferase (EC 2.1.2.1). Genes: glyA (C441_05384, M0IK68), glyA (C441_00410, M0IRI1)
  (6R)-5,10-methylene-5,6,7,8-tetrahydrofolate + glycine + H2O = (6S)-5,6,7,8-tetrahydrofolate + L-serine [RHEA:15481]
